A KEGG organism pathway
Organism: Camelus bactrianus (Bactrian camel) (Eukaryotes > Animals > Mammals > Artiodactyla)
The steps and any description are KEGG's general ones. This genome's genes are matched to them by orthology.

Interactions and regulation (reference wiring, genes placed by orthology):
- Key: -> activation, -| inhibition, => induced expression, =| repressed expression, --- binding, -+- dissociation, ..> indirect effect, -/- lost interaction, ... state change.
- TNF -> TNFRSF1A
- TNFRSF1A -> TRADD
- TNFRSF1A -+- BAG4
- TRAF2/TRAF5 -> MAP3K7; MAP3K14; BIRC2/BIRC3
- BIRC2/BIRC3 ubiquitinates RIPK1
- RIPK1 -> IKBKG
- MAP3K7 phosphorylates MAP2K4/MAP2K7, MAP2K3/MAP2K6 and IKBKB
- MAP2K3/MAP2K6 phosphorylates MAPK13 group (MAPK13, MAPK14, MAPK12, MAPK11)
- MAPK13 group -> CEBPB
- MAPK13 group ..> RPS6KA5/RPS6KA4
- RPS6KA5/RPS6KA4 -> CREB1 group (CREB1, CREB3L2, CREB3, CREB3L4, CREB3L1, CREB3L3, ATF2, ATF4, CREB5, ATF6B)
- MAP2K4/MAP2K7 phosphorylates MAPK9/MAPK8/MAPK10
- MAPK9/MAPK8/MAPK10 ..> JUN/FOS
- MAPK9/MAPK8/MAPK10 -> ITCH (phosphorylation)
- ITCH -| CFLAR
- CFLAR -| CASP8/CASP10
- CASP8/CASP10 -> CASP7; CASP3
- IKBKB phosphorylates NFKBIA
- NFKBIA -+- RELA/NFKB1
- RELA/NFKB1 => CFLAR
- MAP3K14 phosphorylates CHUK
- MAP3K5 -> MAP2K4/MAP2K7
- MAP3K8 -> MAP2K4/MAP2K7
- MAP3K8 phosphorylates MAP2K1
- MAP2K1 phosphorylates MAPK1/MAPK3
- MAPK1/MAPK3 ..> RPS6KA5/RPS6KA4
- RIPK1 --- RIPK3
- RIPK3 phosphorylates MLKL
- MLKL -> PGAM5
- RIPK1 -> FADD (phosphorylation)
- FADD -> CASP8/CASP10
- PGAM5 -> DNM1L (dephosphorylation)
- TNF/LTA -> TNFRSF1B
- TNFRSF1B -> TRAF2; DAB2IP
- TNFRSF1B -> IRF1 (indirect effect)
- TRAF2 -> PIK3CA group (PIK3CA, PIK3CB, PIK3CD, PIK3R1, PIK3R3, PIK3R2); MAP3K14; BIRC2/BIRC3
- MAP3K14 phosphorylates IKBKG/IKBKB/CHUK
- IKBKG/IKBKB/CHUK phosphorylates NFKBIA
- PIK3CA group ..> AKT2/AKT1/AKT3 (phosphorylation)
- BIRC2/BIRC3 -> RIPK1
- RIPK1 -> MAP2K3
- MAP2K3 phosphorylates MAPK13 group
- DAB2IP ..> MAPK9/MAPK8/MAPK10
- MAPK9/MAPK8/MAPK10 phosphorylates JUN
- IRF1 => IFNB1

Genes:
- PIK3CA (105063312): LOW QUALITY PROTEIN: phosphatidylinositol 4,5-bisphosphate 3-kinase catalytic subunit alpha isoform [K00922; EC 2.7.1.153]
- PIK3CB (105066839): LOW QUALITY PROTEIN: phosphatidylinositol 4,5-bisphosphate 3-kinase catalytic subunit beta isoform [K00922; EC 2.7.1.153]
- PIK3CD (105071167): LOW QUALITY PROTEIN: phosphatidylinositol 4,5-bisphosphate 3-kinase catalytic subunit delta isoform [K00922; EC 2.7.1.153]
- MMP3 (105067594): stromelysin-1 [K01394; EC 3.4.24.17]
- MMP9 (105071885): matrix metalloproteinase-9 [K01403; EC 3.4.24.35]
- CASP3 (105067685): caspase-3 [K02187; EC 3.4.22.56]
- FADD (105070436): FAS-associated death domain protein [K02373]
- NFKB1 (105067913): nuclear factor NF-kappa-B p105 subunit isoform X1 [K02580]
- PIK3R1 (105064416): phosphatidylinositol 3-kinase regulatory subunit alpha [K02649]
- PIK3R3 (105065663): phosphatidylinositol 3-kinase regulatory subunit gamma [K02649]
- PIK3R2 (105082679): phosphatidylinositol 3-kinase regulatory subunit beta [K02649]
- RIPK1 (105079771): receptor-interacting serine/threonine-protein kinase 1 isoform X1 [K02861; EC 2.7.11.1]
- TNF (105074074): tumor necrosis factor [K03156]
- TNFRSF1A (105071112): tumor necrosis factor receptor superfamily member 1A [K03158]
- TRADD (105074812): tumor necrosis factor receptor type 1-associated DEATH domain protein [K03171]
- TRAF1 (105065268): TNF receptor-associated factor 1 [K03172]
- TRAF2 (105068625): TNF receptor-associated factor 2 [K03173; EC 2.3.2.27]
- TRAF3 (105079948): TNF receptor-associated factor 3 isoform X1 [K03174]
- MAP2K1 (105069422): dual specificity mitogen-activated protein kinase kinase 1 [K04368; EC 2.7.12.2]
- MAPK1 (105069349): mitogen-activated protein kinase 1 [K04371; EC 2.7.11.24]
- MAPK3 (105082839): mitogen-activated protein kinase 3 [K04371; EC 2.7.11.24]
- ATF4 (105073101): cyclic AMP-dependent transcription factor ATF-4 [K04374]
- FOS (105075289): proto-oncogene c-Fos [K04379]
- FAS (105081852): tumor necrosis factor receptor superfamily member 6 isoform X1 [K04390]
- CASP7 (105080743): caspase-7 [K04397; EC 3.4.22.60]
- CASP8 (105082299): caspase-8 isoform X1 [K04398; EC 3.4.22.61]
- CASP10 (105082301): LOW QUALITY PROTEIN: caspase-10 [K04400; EC 3.4.22.63]
- TAB1 (105073104): TGF-beta-activated kinase 1 and MAP3K7-binding protein 1 [K04403]
- TAB2 (105077308): TGF-beta-activated kinase 1 and MAP3K7-binding protein 2 [K04404]
- MAP3K8 (105071706): mitogen-activated protein kinase kinase kinase 8 isoform X1 [K04415; EC 2.7.11.25]
- MAP3K5 (105077264): mitogen-activated protein kinase kinase kinase 5 [K04426; EC 2.7.11.25]
- MAP3K7 (105064109): mitogen-activated protein kinase kinase kinase 7 isoform X1 [K04427; EC 2.7.11.25]
- MAP2K4 (105077599): dual specificity mitogen-activated protein kinase kinase 4 [K04430; EC 2.7.12.2]
- MAP2K7 (105078286): dual specificity mitogen-activated protein kinase kinase 7 [K04431; EC 2.7.12.2]
- MAP2K3 (105084150): dual specificity mitogen-activated protein kinase kinase 3 [K04432; EC 2.7.12.2]
- MAP2K6 (105063918): dual specificity mitogen-activated protein kinase kinase 6 isoform X1 [K04433; EC 2.7.12.2]
- MAPK9 (105062001): mitogen-activated protein kinase 9 isoform X1 [K04440; EC 2.7.11.24]
- MAPK8 (105075609): mitogen-activated protein kinase 8 isoform X1 [K04440; EC 2.7.11.24]
- MAPK10 (105077723): mitogen-activated protein kinase 10 isoform X1 [K04440; EC 2.7.11.24]
- MAPK13 (105064175): mitogen-activated protein kinase 13 [K04441; EC 2.7.11.24]
- MAPK14 (105064176): mitogen-activated protein kinase 14 isoform X1 [K04441; EC 2.7.11.24]
- MAPK12 (105070806): mitogen-activated protein kinase 12 isoform X1 [K04441; EC 2.7.11.24]
- MAPK11 (105070807): mitogen-activated protein kinase 11 [K04441; EC 2.7.11.24]
- RPS6KA5 (105079861): ribosomal protein S6 kinase alpha-5 [K04445; EC 2.7.11.1]
- JUN (105071674): transcription factor AP-1 [K04448]
- ATF2 (105073454): cyclic AMP-dependent transcription factor ATF-2 [K04450]
- AKT2 (105062855): RAC-beta serine/threonine-protein kinase [K04456; EC 2.7.11.1]
- AKT1 (105079975): RAC-alpha serine/threonine-protein kinase [K04456; EC 2.7.11.1]
- AKT3 (105083596): RAC-gamma serine/threonine-protein kinase [K04456; EC 2.7.11.1]
- MAP3K14 (105072525): mitogen-activated protein kinase kinase kinase 14 [K04466; EC 2.7.11.25]
- CHUK (105081887): inhibitor of nuclear factor kappa-B kinase subunit alpha [K04467; EC 2.7.11.10]
- IL1B (105072137): interleukin-1 beta [K04519]
- SOCS3 (105065593): suppressor of cytokine signaling 3 [K04696]
- CFLAR (105082302): CASP8 and FADD-like apoptosis regulator isoform X1 [K04724]
- XIAP (105075942): E3 ubiquitin-protein ligase XIAP [K04725; EC 2.3.2.27]
- NFKBIA (105079152): NF-kappa-B inhibitor alpha [K04734]
- RELA (105070689): transcription factor p65 [K04735]
- TNFRSF1B (105071154): tumor necrosis factor receptor superfamily member 1B [K05141]
- IL18R1 (105072221): interleukin-18 receptor 1 [K05173]
- IL6 (105079801): interleukin-6 [K05405]
- IFNB1 (105061881): interferon beta [K05415]
- LIF (105066071): leukemia inhibitory factor [K05419]
- CSF2 (105082096): granulocyte-macrophage colony-stimulating factor [K05427]
- IL15 (105068685): interleukin-15 [K05433]
- VEGFC (105067742): vascular endothelial growth factor C [K05449]
- VEGFD (105079294): vascular endothelial growth factor D [K05449]
- CSF1 (105063662): macrophage colony-stimulating factor 1 [K05453]
- LTA (105074075): lymphotoxin-alpha [K05468]
- 105080430: growth-regulated alpha protein-like [K05505]
- CXCL6 (105080432): C-X-C motif chemokine 5/6 [K05506]
- CX3CL1 (105078688): fractalkine isoform X1 [K05508]
- ITCH (105073541): E3 ubiquitin-protein ligase Itchy homolog [K05632; EC 2.3.2.26]
- CREB1 (105072963): cyclic AMP-responsive element-binding protein 1 isoform X1 [K05870]
- JAG1 (105064951): protein jagged-1 [K06052]
- ADAM17 (105076036): disintegrin and metalloproteinase domain-containing protein 17 [K06059; EC 3.4.24.86]
- ICAM1 (105068375): intercellular adhesion molecule 1 [K06490]
- SELE (105068079): E-selectin [K06494]
- VCAM1 (105065360): vascular cell adhesion protein 1 [K06527]
- IKBKB (105071245): inhibitor of nuclear factor kappa-B kinase subunit beta [K07209; EC 2.7.11.10]
- IKBKG (105076053): NF-kappa-B essential modulator [K07210]
- IKBKG (105076396): inhibitor of nuclear factor kappa-B kinase subunit gamma [K07210]
- MMP14 (105068764): matrix metalloproteinase-14 [K07763; EC 3.4.24.80]
- CYLD (105074267): ubiquitin carboxyl-terminal hydrolase CYLD [K08601; EC 3.4.19.12]
- RIPK3 (105068852): receptor-interacting serine/threonine-protein kinase 3 [K08847; EC 2.7.11.1]
- MLKL (105078560): mixed lineage kinase domain-like protein isoform X1 [K08849; EC 2.7.11.1]
- JUNB (105068335): transcription factor jun-B [K09028]
- CREB5 (105082021): cyclic AMP-responsive element-binding protein 5 isoform X1 [K09047]
- CREB3L2 (105063046): cyclic AMP-responsive element-binding protein 3-like protein 2 [K09048]
- CREB3 (105067333): LOW QUALITY PROTEIN: cyclic AMP-responsive element-binding protein 3 [K09048]
- CREB3L4 (105068196): cyclic AMP-responsive element-binding protein 3-like protein 4 isoform X1 [K09048]
- CREB3L1 (105076770): cyclic AMP-responsive element-binding protein 3-like protein 1 [K09048]
- CREB3L3 (105078379): cyclic AMP-responsive element-binding protein 3-like protein 3 [K09048]
- ATF6B (105074031): cyclic AMP-dependent transcription factor ATF-6 beta [K09049]
- BCL3 (105062499): B-cell lymphoma 3 protein [K09258]
- IRF1 (105082102): interferon regulatory factor 1 [K09444]
- BAG4 (105062091): BAG family molecular chaperone regulator 4 [K09558]
- TRAF5 (105064517): TNF receptor-associated factor 5 [K09849]
- CEBPB (105071972): CCAAT/enhancer-binding protein beta [K10048]
- NOD2 (105074268): nucleotide-binding oligomerization domain-containing protein 2 [K10165]
- TNFAIP3 (105077436): tumor necrosis factor alpha-induced protein 3 [K11859; EC 3.4.19.12]
- PTGS2 (105083396): prostaglandin G/H synthase 2 [K11987; EC 1.14.99.1]
- CCL5 (105064286): C-C motif chemokine 5 [K12499]
- CXCL10 (105080363): C-X-C motif chemokine 10 [K12671]
- TAB3 (105081080): TAK1-binding protein 3 [K12793]
- CCL2 (105081283): C-C motif chemokine 2 [K14624]
- CCL20 (105064083): C-C motif chemokine 20 [K14625]
- PGAM5 (105063727): serine/threonine-protein phosphatase PGAM5, mitochondrial [K15637; EC 3.1.3.16]
- BIRC2 (105083471): baculoviral IAP repeat-containing protein 2 [K16060]
- BIRC3 (105083472): baculoviral IAP repeat-containing protein 3 [K16060]
- EDN1 (105061614): endothelin-1 [K16366]
- RPS6KA4 (105070640): ribosomal protein S6 kinase alpha-4 isoform X1 [K16510; EC 2.7.11.1]
- DNM1L (105068272): LOW QUALITY PROTEIN: dynamin-1-like protein [K17065; EC 3.6.5.5]
- DAB2IP (105069977): disabled homolog 2-interacting protein [K19901]
- FRMD8 (105070712): FERM domain-containing protein 8 [K23972]

The pathway described above: TNF signaling pathway - Camelus bactrianus (Bactrian camel)
KEGG pathway cbai04668
Class: Environmental Information Processing > Signal transduction
